Leukotriene metabolism in Homo sapiens (part 6 of 11)
Subsystem of ecHumanGEM (ecModels, model), a genome-scale metabolic model of Homo sapiens. It holds 2101 reactions and 206 genes.

962. (arm) (arm_HMR_1231)
   10,11-dihydro-12-oxo-LTB4 + H+ + NADPH -> pmet_HMR_1231  (cytosol)
   Genes: DHRS4 or CBR1 or CBR3

963. (No1) (HMR_1231No1)
   1.5518e-06 prot_Q9BTZ2 + pmet_HMR_1231 -> 10,11-dihydro-LTB4 + NADP+  (cytosol)
   Genes: DHRS4

964. (arm) (arm_HMR_1234)
   10,11-dihydro-LTB4 + H+ + NADPH + O2 -> pmet_HMR_1234  (cytosol)
   Genes: CYP4F11 or CYP4F22 or CYP4F2 or CYP4F8 or CYP4F3

965. (No1) (HMR_1234No1)
   0.0006065 prot_Q9HBI6 + pmet_HMR_1234 -> 20-OH-10,11-dihydro-LTB4 + H2O + NADP+  (cytosol)
   Genes: CYP4F11

966. (arm) (arm_HMR_1236)
   20-OH-10,11-dihydro-LTB4 + H+ + NADPH + O2 -> pmet_HMR_1236  (cytosol)
   Genes: CYP4F11 or CYP4F22 or CYP4F2 or CYP4F8 or CYP4F3

967. (No1) (HMR_1236No1)
   0.0006065 prot_Q9HBI6 + pmet_HMR_1236 -> 10,11-dihydro-20-dihydroxy-LTB4 + H2O + NADP+  (cytosol)
   Genes: CYP4F11

968. (arm) (arm_HMR_1238)
   10,11-dihydro-20-dihydroxy-LTB4 + H+ + NADPH + O2 -> pmet_HMR_1238  (cytosol)
   Genes: CYP4F11 or CYP4F22 or CYP4F2 or CYP4F8 or CYP4F3

969. (No1) (HMR_1238No1)
   0.0006065 prot_Q9HBI6 + pmet_HMR_1238 -> 10,11-dihydro-20-trihydroxy-LTB4 + H2O + NADP+  (cytosol)
   Genes: CYP4F11

970. (No2) (HMR_1238No2)
   0.00010808 prot_Q6NT55 + pmet_HMR_1238 -> 10,11-dihydro-20-trihydroxy-LTB4 + H2O + NADP+  (cytosol)
   Genes: CYP4F22

971. (No3) (HMR_1238No3)
   0.0006065 prot_P78329 + pmet_HMR_1238 -> 10,11-dihydro-20-trihydroxy-LTB4 + H2O + NADP+  (cytosol)
   Genes: CYP4F2

972. (No4) (HMR_1238No4)
   0.00010808 prot_P98187 + pmet_HMR_1238 -> 10,11-dihydro-20-trihydroxy-LTB4 + H2O + NADP+  (cytosol)
   Genes: CYP4F8

973. (No5) (HMR_1238No5)
   1.177e-05 prot_Q08477 + pmet_HMR_1238 -> 10,11-dihydro-20-trihydroxy-LTB4 + H2O + NADP+  (cytosol)
   Genes: CYP4F3

974. (No2) (HMR_1236No2)
   0.00010808 prot_Q6NT55 + pmet_HMR_1236 -> 10,11-dihydro-20-dihydroxy-LTB4 + H2O + NADP+  (cytosol)
   Genes: CYP4F22

975. (No3) (HMR_1236No3)
   0.0006065 prot_P78329 + pmet_HMR_1236 -> 10,11-dihydro-20-dihydroxy-LTB4 + H2O + NADP+  (cytosol)
   Genes: CYP4F2

976. (No4) (HMR_1236No4)
   0.00010808 prot_P98187 + pmet_HMR_1236 -> 10,11-dihydro-20-dihydroxy-LTB4 + H2O + NADP+  (cytosol)
   Genes: CYP4F8

977. (No5) (HMR_1236No5)
   1.177e-05 prot_Q08477 + pmet_HMR_1236 -> 10,11-dihydro-20-dihydroxy-LTB4 + H2O + NADP+  (cytosol)
   Genes: CYP4F3

978. (No2) (HMR_1234No2)
   0.00010808 prot_Q6NT55 + pmet_HMR_1234 -> 20-OH-10,11-dihydro-LTB4 + H2O + NADP+  (cytosol)
   Genes: CYP4F22

979. (No3) (HMR_1234No3)
   0.0006065 prot_P78329 + pmet_HMR_1234 -> 20-OH-10,11-dihydro-LTB4 + H2O + NADP+  (cytosol)
   Genes: CYP4F2

980. (No4) (HMR_1234No4)
   0.00010808 prot_P98187 + pmet_HMR_1234 -> 20-OH-10,11-dihydro-LTB4 + H2O + NADP+  (cytosol)
   Genes: CYP4F8

981. (No5) (HMR_1234No5)
   1.177e-05 prot_Q08477 + pmet_HMR_1234 -> 20-OH-10,11-dihydro-LTB4 + H2O + NADP+  (cytosol)
   Genes: CYP4F3

982. (reversible) (arm) (arm_HMR_1263_REV)
   10,11-dihydro-LTB4 + ATP + CoA -> pmet_HMR_1263_REV  (cytosol)
   Genes: ACSL4 or ACSBG1 or ACSL3 or ACSBG2 or SLC27A2 or ACSL1 or ACSL6 or ACSL5 or MEIKIN

983. (reversible) (No1) (HMR_1263_REVNo1)
   4.6296e-05 prot_O60488 + pmet_HMR_1263_REV -> 10,11-dihydro-LTB4-CoA + AMP + PPi  (cytosol)
   Genes: ACSL4

984. (arm) (arm_HMR_1263)
   10,11-dihydro-LTB4-CoA + AMP + PPi -> pmet_HMR_1263  (cytosol)
   Genes: ACSL4 or ACSBG1 or ACSL3 or ACSBG2 or SLC27A2 or ACSL1 or ACSL6 or ACSL5 or MEIKIN

985. (No1) (HMR_1263No1)
   4.6296e-05 prot_O60488 + pmet_HMR_1263 -> 10,11-dihydro-LTB4 + ATP + CoA  (cytosol)
   Genes: ACSL4

986. (No2) (HMR_1263No2)
   4.6296e-05 prot_Q96GR2 + pmet_HMR_1263 -> 10,11-dihydro-LTB4 + ATP + CoA  (cytosol)
   Genes: ACSBG1

987. (No3) (HMR_1263No3)
   4.6296e-05 prot_O95573 + pmet_HMR_1263 -> 10,11-dihydro-LTB4 + ATP + CoA  (cytosol)
   Genes: ACSL3

988. (No4) (HMR_1263No4)
   4.6296e-05 prot_Q5FVE4 + pmet_HMR_1263 -> 10,11-dihydro-LTB4 + ATP + CoA  (cytosol)
   Genes: ACSBG2

989. (No5) (HMR_1263No5)
   4.6296e-05 prot_O14975 + pmet_HMR_1263 -> 10,11-dihydro-LTB4 + ATP + CoA  (cytosol)
   Genes: SLC27A2

990. (No6) (HMR_1263No6)
   4.6296e-05 prot_P33121 + pmet_HMR_1263 -> 10,11-dihydro-LTB4 + ATP + CoA  (cytosol)
   Genes: ACSL1

991. (No7) (HMR_1263No7)
   4.6296e-05 prot_Q9UKU0 + pmet_HMR_1263 -> 10,11-dihydro-LTB4 + ATP + CoA  (cytosol)
   Genes: ACSL6

992. (No8) (HMR_1263No8)
   4.6296e-05 prot_Q9ULC5 + pmet_HMR_1263 -> 10,11-dihydro-LTB4 + ATP + CoA  (cytosol)
   Genes: ACSL5

993. (No9) (HMR_1263No9)
   4.6296e-05 prot_A0A087WXM9 + pmet_HMR_1263 -> 10,11-dihydro-LTB4 + ATP + CoA  (cytosol)
   Genes: MEIKIN

994. (reversible) (No2) (HMR_1263_REVNo2)
   4.6296e-05 prot_Q96GR2 + pmet_HMR_1263_REV -> 10,11-dihydro-LTB4-CoA + AMP + PPi  (cytosol)
   Genes: ACSBG1

995. (reversible) (No3) (HMR_1263_REVNo3)
   4.6296e-05 prot_O95573 + pmet_HMR_1263_REV -> 10,11-dihydro-LTB4-CoA + AMP + PPi  (cytosol)
   Genes: ACSL3

996. (reversible) (No4) (HMR_1263_REVNo4)
   4.6296e-05 prot_Q5FVE4 + pmet_HMR_1263_REV -> 10,11-dihydro-LTB4-CoA + AMP + PPi  (cytosol)
   Genes: ACSBG2

997. (reversible) (No5) (HMR_1263_REVNo5)
   4.6296e-05 prot_O14975 + pmet_HMR_1263_REV -> 10,11-dihydro-LTB4-CoA + AMP + PPi  (cytosol)
   Genes: SLC27A2

998. (reversible) (No6) (HMR_1263_REVNo6)
   4.6296e-05 prot_P33121 + pmet_HMR_1263_REV -> 10,11-dihydro-LTB4-CoA + AMP + PPi  (cytosol)
   Genes: ACSL1

999. (reversible) (No7) (HMR_1263_REVNo7)
   4.6296e-05 prot_Q9UKU0 + pmet_HMR_1263_REV -> 10,11-dihydro-LTB4-CoA + AMP + PPi  (cytosol)
   Genes: ACSL6

1000. (reversible) (No8) (HMR_1263_REVNo8)
   4.6296e-05 prot_Q9ULC5 + pmet_HMR_1263_REV -> 10,11-dihydro-LTB4-CoA + AMP + PPi  (cytosol)
   Genes: ACSL5

1001. (reversible) (No9) (HMR_1263_REVNo9)
   4.6296e-05 prot_A0A087WXM9 + pmet_HMR_1263_REV -> 10,11-dihydro-LTB4-CoA + AMP + PPi  (cytosol)
   Genes: MEIKIN

1002. (No2) (HMR_1231No2)
   1.5518e-06 prot_P16152 + pmet_HMR_1231 -> 10,11-dihydro-LTB4 + NADP+  (cytosol)
   Genes: CBR1

1003. (No3) (HMR_1231No3)
   1.5518e-06 prot_O75828 + pmet_HMR_1231 -> 10,11-dihydro-LTB4 + NADP+  (cytosol)
   Genes: CBR3

1004. (reversible) (arm) (arm_HMR_1280_REV)
   10,11-dihydro-12-oxo-LTB4 + H+ + NADPH -> pmet_HMR_1280_REV  (cytosol)
   Genes: DHRS4 or CBR1 or CBR3

1005. (reversible) (No1) (HMR_1280_REVNo1)
   1.5518e-06 prot_Q9BTZ2 + pmet_HMR_1280_REV -> 10,11-dihydro-12-epi-LTB4 + NADP+  (cytosol)
   Genes: DHRS4

1006. (reversible) (No2) (HMR_1280_REVNo2)
   1.5518e-06 prot_P16152 + pmet_HMR_1280_REV -> 10,11-dihydro-12-epi-LTB4 + NADP+  (cytosol)
   Genes: CBR1

1007. (reversible) (No3) (HMR_1280_REVNo3)
   1.5518e-06 prot_O75828 + pmet_HMR_1280_REV -> 10,11-dihydro-12-epi-LTB4 + NADP+  (cytosol)
   Genes: CBR3

1008. (No2) (HMR_1280No2)
   1.1292e-06 prot_P16152 + pmet_HMR_1280 -> 10,11-dihydro-12-oxo-LTB4 + H+ + NADPH  (cytosol)
   Genes: CBR1

1009. (No3) (HMR_1280No3)
   1.1292e-06 prot_O75828 + pmet_HMR_1280 -> 10,11-dihydro-12-oxo-LTB4 + H+ + NADPH  (cytosol)
   Genes: CBR3

1010. (arm) (arm_HMR_1080)
   H2O + leukotriene A4 -> pmet_HMR_1080  (cytosol)
   Genes: LTA4H or RNPEP

1011. (No1) (HMR_1080No1)
   0.00013355 prot_P09960 + pmet_HMR_1080 -> leukotriene B4  (cytosol)
   Genes: LTA4H

1012. (arm) (arm_HMR_1100)
   leukotriene B4 + NAD+ -> pmet_HMR_1100  (cytosol)
   Genes: DHRS4 or CBR1 or CBR3

1013. (No1) (HMR_1100No1)
   1.1292e-06 prot_Q9BTZ2 + pmet_HMR_1100 -> 12-keto-LTB4 + H+ + NADH  (cytosol)
   Genes: DHRS4

1014. (arm) (arm_HMR_1107)
   12-keto-LTB4 + H+ + NADPH + O2 -> pmet_HMR_1107  (cytosol)
   Genes: CYP4F11 or CYP4F22 or CYP4F2 or CYP4F8 or CYP4F3

1015. (No1) (HMR_1107No1)
   0.0006065 prot_Q9HBI6 + pmet_HMR_1107 -> 12-oxo-20-hydroxy-LTB4 + H2O + NADP+  (cytosol)
   Genes: CYP4F11

1016. (arm) (arm_HMR_1109)
   12-oxo-20-hydroxy-LTB4 + H+ + NADPH + O2 -> pmet_HMR_1109  (cytosol)
   Genes: CYP4F11 or CYP4F22 or CYP4F2 or CYP4F8 or CYP4F3

1017. (No1) (HMR_1109No1)
   0.0006065 prot_Q9HBI6 + pmet_HMR_1109 -> 12-oxo-20-dihydroxy-LTB4 + H2O + NADP+  (cytosol)
   Genes: CYP4F11

1018. (No2) (HMR_1109No2)
   0.00010808 prot_Q6NT55 + pmet_HMR_1109 -> 12-oxo-20-dihydroxy-LTB4 + H2O + NADP+  (cytosol)
   Genes: CYP4F22

1019. (No3) (HMR_1109No3)
   0.0006065 prot_P78329 + pmet_HMR_1109 -> 12-oxo-20-dihydroxy-LTB4 + H2O + NADP+  (cytosol)
   Genes: CYP4F2

1020. (No4) (HMR_1109No4)
   0.00010808 prot_P98187 + pmet_HMR_1109 -> 12-oxo-20-dihydroxy-LTB4 + H2O + NADP+  (cytosol)
   Genes: CYP4F8

1021. (No5) (HMR_1109No5)
   1.177e-05 prot_Q08477 + pmet_HMR_1109 -> 12-oxo-20-dihydroxy-LTB4 + H2O + NADP+  (cytosol)
   Genes: CYP4F3

1022. (No2) (HMR_1107No2)
   0.00010808 prot_Q6NT55 + pmet_HMR_1107 -> 12-oxo-20-hydroxy-LTB4 + H2O + NADP+  (cytosol)
   Genes: CYP4F22

1023. (No3) (HMR_1107No3)
   0.0006065 prot_P78329 + pmet_HMR_1107 -> 12-oxo-20-hydroxy-LTB4 + H2O + NADP+  (cytosol)
   Genes: CYP4F2

1024. (No4) (HMR_1107No4)
   0.00010808 prot_P98187 + pmet_HMR_1107 -> 12-oxo-20-hydroxy-LTB4 + H2O + NADP+  (cytosol)
   Genes: CYP4F8

1025. (No5) (HMR_1107No5)
   1.177e-05 prot_Q08477 + pmet_HMR_1107 -> 12-oxo-20-hydroxy-LTB4 + H2O + NADP+  (cytosol)
   Genes: CYP4F3

1026. (arm) (arm_HMR_1119)
   12-keto-LTB4 + GSH -> pmet_HMR_1119  (cytosol)
   Genes: MGST1 or GSTO2 or GSTP1 or MGST2 or GSTT2 or GSTZ1 or GSTT2B or GSTM1 or GSTM5 or GSTM3 or MGST3 or PTGES or GSTO1 or HPGDS or GSTM4 or GSTA4 or GSTA3 or GSTA5 or GSTK1 or GSTM2 or GSTA1 or GSTA2

1027. (No1) (HMR_1119No1)
   2.0276e-07 prot_P10620 + pmet_HMR_1119 -> 12-oxo-c-LTB3  (cytosol)
   Genes: MGST1

1028. (reversible) (arm) (arm_HMR_1119_REV)
   12-oxo-c-LTB3 -> pmet_HMR_1119_REV  (cytosol)
   Genes: MGST1 or GSTO2 or GSTP1 or MGST2 or GSTT2 or GSTZ1 or GSTT2B or GSTM1 or GSTM5 or GSTM3 or MGST3 or PTGES or GSTO1 or HPGDS or GSTM4 or GSTA4 or GSTA3 or GSTA5 or GSTK1 or GSTM2 or GSTA1 or GSTA2

1029. (reversible) (No1) (HMR_1119_REVNo1)
   2.8935e-08 prot_P10620 + pmet_HMR_1119_REV -> 12-keto-LTB4 + GSH  (cytosol)
   Genes: MGST1

1030. (arm) (arm_HMR_1228)
   12-keto-LTB4 + H+ + NADH -> pmet_HMR_1228  (cytosol)
   Genes: PTGR1 or HSD17B12 or TECRL

1031. (No1) (HMR_1228No1)
   1.7361e-06 prot_Q14914 + pmet_HMR_1228 -> 10,11-dihydro-12-oxo-LTB4 + NAD+  (cytosol)
   Genes: PTGR1

1032. (No2) (HMR_1228No2)
   4.7893e-05 prot_Q53GQ0 + pmet_HMR_1228 -> 10,11-dihydro-12-oxo-LTB4 + NAD+  (cytosol)
   Genes: HSD17B12

1033. (No3) (HMR_1228No3)
   4.9603e-05 prot_Q5HYJ1 + pmet_HMR_1228 -> 10,11-dihydro-12-oxo-LTB4 + NAD+  (cytosol)
   Genes: TECRL

1034. (No1) (HMR_1081No1)
   GSH + leukotriene A4 + 2.3148e-05 prot_Q16873 -> leukotriene C4  (cytosol)
   Genes: LTC4S

1035. (arm) (arm_HMR_4796)
   H2O + leukotriene C4 -> pmet_HMR_4796  (cytosol)
   Genes: GGT5 or GGT1 or GGTLC2 or GGT7 or ENSG00000133475 or GGT6 or GGTLC3

1036. (No1) (HMR_4796No1)
   2.4155e-07 prot_P36269 + pmet_HMR_4796 -> glutamate + LTD4  (cytosol)
   Genes: GGT5

1037. (No2) (HMR_4796No2)
   2.4155e-07 prot_P19440 + pmet_HMR_4796 -> glutamate + LTD4  (cytosol)
   Genes: GGT1

1038. (No3) (HMR_4796No3)
   2.4155e-07 prot_Q14390 + pmet_HMR_4796 -> glutamate + LTD4  (cytosol)
   Genes: GGTLC2

1039. (No4) (HMR_4796No4)
   2.4155e-07 prot_Q9UJ14 + pmet_HMR_4796 -> glutamate + LTD4  (cytosol)
   Genes: GGT7

1040. (No5) (HMR_4796No5)
   2.4155e-07 prot_P36268 + pmet_HMR_4796 -> glutamate + LTD4  (cytosol)
   Genes: ENSG00000133475

1041. (No6) (HMR_4796No6)
   2.4155e-07 prot_Q6P531 + pmet_HMR_4796 -> glutamate + LTD4  (cytosol)
   Genes: GGT6

1042. (No7) (HMR_4796No7)
   2.4155e-07 prot_B5MD39 + pmet_HMR_4796 -> glutamate + LTD4  (cytosol)
   Genes: GGTLC3

1043. (reversible) (No2) (HMR_1119_REVNo2)
   2.8935e-08 prot_Q9H4Y5 + pmet_HMR_1119_REV -> 12-keto-LTB4 + GSH  (cytosol)
   Genes: GSTO2

1044. (reversible) (No3) (HMR_1119_REVNo3)
   2.8935e-08 prot_P09211 + pmet_HMR_1119_REV -> 12-keto-LTB4 + GSH  (cytosol)
   Genes: GSTP1

1045. (reversible) (No4) (HMR_1119_REVNo4)
   2.8935e-08 prot_Q99735 + pmet_HMR_1119_REV -> 12-keto-LTB4 + GSH  (cytosol)
   Genes: MGST2

1046. (reversible) (No5) (HMR_1119_REVNo5)
   2.8935e-08 prot_O43708 + pmet_HMR_1119_REV -> 12-keto-LTB4 + GSH  (cytosol)
   Genes: GSTZ1

1047. (reversible) (No6) (HMR_1119_REVNo6)
   2.8935e-08 prot_P0CG30 + pmet_HMR_1119_REV -> 12-keto-LTB4 + GSH  (cytosol)
   Genes: GSTT2B

1048. (reversible) (No7) (HMR_1119_REVNo7)
   2.8935e-08 prot_P09488 + pmet_HMR_1119_REV -> 12-keto-LTB4 + GSH  (cytosol)
   Genes: GSTM1

1049. (reversible) (No8) (HMR_1119_REVNo8)
   2.8935e-08 prot_P46439 + pmet_HMR_1119_REV -> 12-keto-LTB4 + GSH  (cytosol)
   Genes: GSTM5

1050. (reversible) (No9) (HMR_1119_REVNo9)
   2.8935e-08 prot_P21266 + pmet_HMR_1119_REV -> 12-keto-LTB4 + GSH  (cytosol)
   Genes: GSTM3

1051. (reversible) (No10) (HMR_1119_REVNo10)
   2.8935e-08 prot_O14880 + pmet_HMR_1119_REV -> 12-keto-LTB4 + GSH  (cytosol)
   Genes: MGST3

1052. (reversible) (No11) (HMR_1119_REVNo11)
   3.7037e-06 prot_O14684 + pmet_HMR_1119_REV -> 12-keto-LTB4 + GSH  (cytosol)
   Genes: PTGES

1053. (reversible) (No12) (HMR_1119_REVNo12)
   2.8935e-08 prot_P78417 + pmet_HMR_1119_REV -> 12-keto-LTB4 + GSH  (cytosol)
   Genes: GSTO1

1054. (reversible) (No13) (HMR_1119_REVNo13)
   2.8935e-08 prot_O60760 + pmet_HMR_1119_REV -> 12-keto-LTB4 + GSH  (cytosol)
   Genes: HPGDS

1055. (reversible) (No14) (HMR_1119_REVNo14)
   2.8935e-08 prot_Q03013 + pmet_HMR_1119_REV -> 12-keto-LTB4 + GSH  (cytosol)
   Genes: GSTM4

1056. (reversible) (No15) (HMR_1119_REVNo15)
   2.8935e-08 prot_O15217 + pmet_HMR_1119_REV -> 12-keto-LTB4 + GSH  (cytosol)
   Genes: GSTA4

1057. (reversible) (No16) (HMR_1119_REVNo16)
   2.8935e-08 prot_Q16772 + pmet_HMR_1119_REV -> 12-keto-LTB4 + GSH  (cytosol)
   Genes: GSTA3

1058. (reversible) (No17) (HMR_1119_REVNo17)
   2.8935e-08 prot_Q7RTV2 + pmet_HMR_1119_REV -> 12-keto-LTB4 + GSH  (cytosol)
   Genes: GSTA5

1059. (reversible) (No18) (HMR_1119_REVNo18)
   2.8935e-08 prot_Q9Y2Q3 + pmet_HMR_1119_REV -> 12-keto-LTB4 + GSH  (cytosol)
   Genes: GSTK1

1060. (reversible) (No19) (HMR_1119_REVNo19)
   2.8935e-08 prot_P28161 + pmet_HMR_1119_REV -> 12-keto-LTB4 + GSH  (cytosol)
   Genes: GSTM2

1061. (reversible) (No20) (HMR_1119_REVNo20)
   2.8935e-08 prot_P08263 + pmet_HMR_1119_REV -> 12-keto-LTB4 + GSH  (cytosol)
   Genes: GSTA1

1062. (reversible) (No21) (HMR_1119_REVNo21)
   2.8935e-08 prot_P09210 + pmet_HMR_1119_REV -> 12-keto-LTB4 + GSH  (cytosol)
   Genes: GSTA2

1063. (reversible) (arm) (arm_HMR_1123_REV)
   12-oxo-c-LTB3 + H+ + NADPH -> pmet_HMR_1123_REV  (cytosol)
   Genes: DHRS4 or CBR1 or CBR3

1064. (reversible) (No1) (HMR_1123_REVNo1)
   1.5518e-06 prot_Q9BTZ2 + pmet_HMR_1123_REV -> 10,11-dihydro-12R-hydroxy-LTC4 + NADP+  (cytosol)
   Genes: DHRS4

1065. (arm) (arm_HMR_1123)
   10,11-dihydro-12R-hydroxy-LTC4 + NADP+ -> pmet_HMR_1123  (cytosol)
   Genes: DHRS4 or CBR1 or CBR3

1066. (No1) (HMR_1123No1)
   1.1292e-06 prot_Q9BTZ2 + pmet_HMR_1123 -> 12-oxo-c-LTB3 + H+ + NADPH  (cytosol)
   Genes: DHRS4

1067. (No2) (HMR_1123No2)
   1.1292e-06 prot_P16152 + pmet_HMR_1123 -> 12-oxo-c-LTB3 + H+ + NADPH  (cytosol)
   Genes: CBR1

1068. (No3) (HMR_1123No3)
   1.1292e-06 prot_O75828 + pmet_HMR_1123 -> 12-oxo-c-LTB3 + H+ + NADPH  (cytosol)
   Genes: CBR3

1069. (reversible) (No2) (HMR_1123_REVNo2)
   1.5518e-06 prot_P16152 + pmet_HMR_1123_REV -> 10,11-dihydro-12R-hydroxy-LTC4 + NADP+  (cytosol)
   Genes: CBR1

1070. (reversible) (No3) (HMR_1123_REVNo3)
   1.5518e-06 prot_O75828 + pmet_HMR_1123_REV -> 10,11-dihydro-12R-hydroxy-LTC4 + NADP+  (cytosol)
   Genes: CBR3

1071. (No2) (HMR_1119No2)
   2.0276e-07 prot_Q9H4Y5 + pmet_HMR_1119 -> 12-oxo-c-LTB3  (cytosol)
   Genes: GSTO2

1072. (No3) (HMR_1119No3)
   2.0276e-07 prot_P09211 + pmet_HMR_1119 -> 12-oxo-c-LTB3  (cytosol)
   Genes: GSTP1

1073. (No4) (HMR_1119No4)
   2.0276e-07 prot_Q99735 + pmet_HMR_1119 -> 12-oxo-c-LTB3  (cytosol)
   Genes: MGST2

1074. (No5) (HMR_1119No5)
   2.0276e-07 prot_O43708 + pmet_HMR_1119 -> 12-oxo-c-LTB3  (cytosol)
   Genes: GSTZ1

1075. (No6) (HMR_1119No6)
   2.0276e-07 prot_P0CG30 + pmet_HMR_1119 -> 12-oxo-c-LTB3  (cytosol)
   Genes: GSTT2B

1076. (No7) (HMR_1119No7)
   2.0276e-07 prot_P09488 + pmet_HMR_1119 -> 12-oxo-c-LTB3  (cytosol)
   Genes: GSTM1

1077. (No8) (HMR_1119No8)
   2.0276e-07 prot_P46439 + pmet_HMR_1119 -> 12-oxo-c-LTB3  (cytosol)
   Genes: GSTM5

1078. (No9) (HMR_1119No9)
   2.0276e-07 prot_P21266 + pmet_HMR_1119 -> 12-oxo-c-LTB3  (cytosol)
   Genes: GSTM3

1079. (No10) (HMR_1119No10)
   2.0276e-07 prot_O14880 + pmet_HMR_1119 -> 12-oxo-c-LTB3  (cytosol)
   Genes: MGST3

1080. (No11) (HMR_1119No11)
   3.7037e-06 prot_O14684 + pmet_HMR_1119 -> 12-oxo-c-LTB3  (cytosol)
   Genes: PTGES

1081. (No12) (HMR_1119No12)
   2.0276e-07 prot_P78417 + pmet_HMR_1119 -> 12-oxo-c-LTB3  (cytosol)
   Genes: GSTO1

1082. (No13) (HMR_1119No13)
   2.0276e-07 prot_O60760 + pmet_HMR_1119 -> 12-oxo-c-LTB3  (cytosol)
   Genes: HPGDS

1083. (No14) (HMR_1119No14)
   2.0276e-07 prot_Q03013 + pmet_HMR_1119 -> 12-oxo-c-LTB3  (cytosol)
   Genes: GSTM4

1084. (No15) (HMR_1119No15)
   2.0276e-07 prot_O15217 + pmet_HMR_1119 -> 12-oxo-c-LTB3  (cytosol)
   Genes: GSTA4

1085. (No16) (HMR_1119No16)
   2.0276e-07 prot_Q16772 + pmet_HMR_1119 -> 12-oxo-c-LTB3  (cytosol)
   Genes: GSTA3

1086. (No17) (HMR_1119No17)
   2.0276e-07 prot_Q7RTV2 + pmet_HMR_1119 -> 12-oxo-c-LTB3  (cytosol)
   Genes: GSTA5

1087. (No18) (HMR_1119No18)
   2.0276e-07 prot_Q9Y2Q3 + pmet_HMR_1119 -> 12-oxo-c-LTB3  (cytosol)
   Genes: GSTK1

1088. (No19) (HMR_1119No19)
   2.0276e-07 prot_P28161 + pmet_HMR_1119 -> 12-oxo-c-LTB3  (cytosol)
   Genes: GSTM2

1089. (No20) (HMR_1119No20)
   2.0276e-07 prot_P08263 + pmet_HMR_1119 -> 12-oxo-c-LTB3  (cytosol)
   Genes: GSTA1

1090. (No21) (HMR_1119No21)
   2.0276e-07 prot_P09210 + pmet_HMR_1119 -> 12-oxo-c-LTB3  (cytosol)
   Genes: GSTA2

1091. (No2) (HMR_1100No2)
   1.1292e-06 prot_P16152 + pmet_HMR_1100 -> 12-keto-LTB4 + H+ + NADH  (cytosol)
   Genes: CBR1

1092. (No3) (HMR_1100No3)
   1.1292e-06 prot_O75828 + pmet_HMR_1100 -> 12-keto-LTB4 + H+ + NADH  (cytosol)
   Genes: CBR3

1093. (arm) (arm_HMR_1126)
   H+ + leukotriene B4 + NADPH + O2 -> pmet_HMR_1126  (cytosol)
   Genes: CYP4F11 or CYP4F22 or CYP4F2 or CYP4F8 or CYP4F3

1094. (No1) (HMR_1126No1)
   0.0006065 prot_Q9HBI6 + pmet_HMR_1126 -> 20-OH-LTB4 + H2O + NADP+  (cytosol)
   Genes: CYP4F11

1095. (No2) (HMR_1126No2)
   0.00010808 prot_Q6NT55 + pmet_HMR_1126 -> 20-OH-LTB4 + H2O + NADP+  (cytosol)
   Genes: CYP4F22

1096. (No3) (HMR_1126No3)
   0.0006065 prot_P78329 + pmet_HMR_1126 -> 20-OH-LTB4 + H2O + NADP+  (cytosol)
   Genes: CYP4F2

1097. (No4) (HMR_1126No4)
   0.00010808 prot_P98187 + pmet_HMR_1126 -> 20-OH-LTB4 + H2O + NADP+  (cytosol)
   Genes: CYP4F8

1098. (No5) (HMR_1126No5)
   1.177e-05 prot_Q08477 + pmet_HMR_1126 -> 20-OH-LTB4 + H2O + NADP+  (cytosol)
   Genes: CYP4F3

1099. (No2) (HMR_1080No2)
   pmet_HMR_1080 + 1.8643e-05 prot_Q9H4A4 -> leukotriene B4  (cytosol)
   Genes: RNPEP

1100. (arm) (arm_HMR_1088)
   CoA + H+ + N-acetyl-LTE4 -> pmet_HMR_1088  (cytosol)
   Genes: ZDHHC6 or HHAT or LPCAT2 or NAT14 or SH3GLB1 or ZDHHC8 or PNPLA3 or NAA10 or PORCN or ZDHHC15 or PLA2G15 or ZDHHC2 or YKT6 or NAT9 or NAA40 or LPCAT3 or NAA50 or NAA60 or LPGAT1 or MBOAT7 or PLAAT2 or NAT10 or ZDHHC4 or ESCO1 or MBOAT2 or NAT8 or LIPT1 or LPCAT1 or ZDHHC7 or ZDHHC5 or ZDHHC1 or ZDHHC12 or ZDHHC3 or ZDHHC19 or NAT16 or ZDHHC16 or ESCO2 or MBOAT1 or LCLAT1 or NAA20 or ZDHHC24 or ZDHHC14 or ZDHHC21 or LPCAT4 or ZDHHC13 or ZDHHC22 or MBOAT4 or ZDHHC20 or DGAT2L6 or ZDHHC23 or SATL1 or ZDHHC17 or ZDHHC9 or ZDHHC11 or GLYATL3 or ZDHHC18 or ZDHHC11B or NAA80

1101. (No1) (HMR_1088No1)
   pmet_HMR_1088 + 1.4172e-07 prot_Q9H6R6 -> acetyl-CoA + leukotriene E4  (cytosol)
   Genes: ZDHHC6

1102. (reversible) (arm) (arm_HMR_1088_REV)
   acetyl-CoA + leukotriene E4 -> pmet_HMR_1088_REV  (cytosol)
   Genes: ZDHHC6 or HHAT or LPCAT2 or NAT14 or SH3GLB1 or ZDHHC8 or PNPLA3 or NAA10 or PORCN or ZDHHC15 or PLA2G15 or ZDHHC2 or YKT6 or NAT9 or NAA40 or LPCAT3 or NAA50 or NAA60 or LPGAT1 or MBOAT7 or PLAAT2 or NAT10 or ZDHHC4 or ESCO1 or MBOAT2 or NAT8 or LIPT1 or LPCAT1 or ZDHHC7 or ZDHHC5 or ZDHHC1 or ZDHHC12 or ZDHHC3 or ZDHHC19 or NAT16 or ZDHHC16 or ESCO2 or MBOAT1 or LCLAT1 or NAA20 or ZDHHC24 or ZDHHC14 or ZDHHC21 or LPCAT4 or ZDHHC13 or ZDHHC22 or MBOAT4 or ZDHHC20 or DGAT2L6 or ZDHHC23 or SATL1 or ZDHHC17 or ZDHHC9 or ZDHHC11 or GLYATL3 or ZDHHC18 or ZDHHC11B or NAA80

1103. (reversible) (No1) (HMR_1088_REVNo1)
   7.215e-06 prot_Q9H6R6 + pmet_HMR_1088_REV -> CoA + H+ + N-acetyl-LTE4  (cytosol)
   Genes: ZDHHC6

1104. (reversible) (No2) (HMR_1088_REVNo2)
   7.215e-06 prot_Q5VTY9 + pmet_HMR_1088_REV -> CoA + H+ + N-acetyl-LTE4  (cytosol)
   Genes: HHAT

1105. (reversible) (No3) (HMR_1088_REVNo3)
   7.215e-06 prot_Q7L5N7 + pmet_HMR_1088_REV -> CoA + H+ + N-acetyl-LTE4  (cytosol)
   Genes: LPCAT2

1106. (reversible) (No4) (HMR_1088_REVNo4)
   7.215e-06 prot_Q8WUY8 + pmet_HMR_1088_REV -> CoA + H+ + N-acetyl-LTE4  (cytosol)
   Genes: NAT14

1107. (reversible) (No5) (HMR_1088_REVNo5)
   7.215e-06 prot_Q9Y371 + pmet_HMR_1088_REV -> CoA + H+ + N-acetyl-LTE4  (cytosol)
   Genes: SH3GLB1

1108. (reversible) (No6) (HMR_1088_REVNo6)
   7.215e-06 prot_Q9ULC8 + pmet_HMR_1088_REV -> CoA + H+ + N-acetyl-LTE4  (cytosol)
   Genes: ZDHHC8

1109. (reversible) (No7) (HMR_1088_REVNo7)
   6.4107e-08 prot_Q9NST1 + pmet_HMR_1088_REV -> CoA + H+ + N-acetyl-LTE4  (cytosol)
   Genes: PNPLA3

1110. (reversible) (No8) (HMR_1088_REVNo8)
   7.215e-06 prot_P41227 + pmet_HMR_1088_REV -> CoA + H+ + N-acetyl-LTE4  (cytosol)
   Genes: NAA10

1111. (reversible) (No9) (HMR_1088_REVNo9)
   7.215e-06 prot_Q9H237 + pmet_HMR_1088_REV -> CoA + H+ + N-acetyl-LTE4  (cytosol)
   Genes: PORCN

1112. (reversible) (No10) (HMR_1088_REVNo10)
   7.215e-06 prot_Q96MV8 + pmet_HMR_1088_REV -> CoA + H+ + N-acetyl-LTE4  (cytosol)
   Genes: ZDHHC15

1113. (reversible) (No11) (HMR_1088_REVNo11)
   7.215e-06 prot_Q8NCC3 + pmet_HMR_1088_REV -> CoA + H+ + N-acetyl-LTE4  (cytosol)
   Genes: PLA2G15

1114. (reversible) (No12) (HMR_1088_REVNo12)
   7.215e-06 prot_Q9UIJ5 + pmet_HMR_1088_REV -> CoA + H+ + N-acetyl-LTE4  (cytosol)
   Genes: ZDHHC2

1115. (reversible) (No13) (HMR_1088_REVNo13)
   7.215e-06 prot_O15498 + pmet_HMR_1088_REV -> CoA + H+ + N-acetyl-LTE4  (cytosol)
   Genes: YKT6

1116. (reversible) (No14) (HMR_1088_REVNo14)
   7.215e-06 prot_Q9BTE0 + pmet_HMR_1088_REV -> CoA + H+ + N-acetyl-LTE4  (cytosol)
   Genes: NAT9

1117. (reversible) (No15) (HMR_1088_REVNo15)
   7.215e-06 prot_Q86UY6 + pmet_HMR_1088_REV -> CoA + H+ + N-acetyl-LTE4  (cytosol)
   Genes: NAA40

1118. (reversible) (No16) (HMR_1088_REVNo16)
   7.215e-06 prot_Q6P1A2 + pmet_HMR_1088_REV -> CoA + H+ + N-acetyl-LTE4  (cytosol)
   Genes: LPCAT3

1119. (reversible) (No17) (HMR_1088_REVNo17)
   0.0015432 prot_Q9GZZ1 + pmet_HMR_1088_REV -> CoA + H+ + N-acetyl-LTE4  (cytosol)
   Genes: NAA50

1120. (reversible) (No18) (HMR_1088_REVNo18)
   7.215e-06 prot_Q9H7X0 + pmet_HMR_1088_REV -> CoA + H+ + N-acetyl-LTE4  (cytosol)
   Genes: NAA60

1121. (reversible) (No19) (HMR_1088_REVNo19)
   7.215e-06 prot_Q92604 + pmet_HMR_1088_REV -> CoA + H+ + N-acetyl-LTE4  (cytosol)
   Genes: LPGAT1

1122. (reversible) (No20) (HMR_1088_REVNo20)
   7.215e-06 prot_Q96N66 + pmet_HMR_1088_REV -> CoA + H+ + N-acetyl-LTE4  (cytosol)
   Genes: MBOAT7

1123. (reversible) (No21) (HMR_1088_REVNo21)
   7.215e-06 prot_Q9NWW9 + pmet_HMR_1088_REV -> CoA + H+ + N-acetyl-LTE4  (cytosol)
   Genes: PLAAT2

1124. (reversible) (No22) (HMR_1088_REVNo22)
   7.215e-06 prot_Q9H0A0 + pmet_HMR_1088_REV -> CoA + H+ + N-acetyl-LTE4  (cytosol)
   Genes: NAT10

1125. (reversible) (No23) (HMR_1088_REVNo23)
   7.215e-06 prot_Q9NPG8 + pmet_HMR_1088_REV -> CoA + H+ + N-acetyl-LTE4  (cytosol)
   Genes: ZDHHC4

1126. (reversible) (No24) (HMR_1088_REVNo24)
   7.215e-06 prot_Q5FWF5 + pmet_HMR_1088_REV -> CoA + H+ + N-acetyl-LTE4  (cytosol)
   Genes: ESCO1

1127. (reversible) (No25) (HMR_1088_REVNo25)
   7.215e-06 prot_Q6ZWT7 + pmet_HMR_1088_REV -> CoA + H+ + N-acetyl-LTE4  (cytosol)
   Genes: MBOAT2

1128. (reversible) (No26) (HMR_1088_REVNo26)
   7.215e-06 prot_Q9UHE5 + pmet_HMR_1088_REV -> CoA + H+ + N-acetyl-LTE4  (cytosol)
   Genes: NAT8

1129. (reversible) (No27) (HMR_1088_REVNo27)
   7.215e-06 prot_Q9Y234 + pmet_HMR_1088_REV -> CoA + H+ + N-acetyl-LTE4  (cytosol)
   Genes: LIPT1

1130. (reversible) (No28) (HMR_1088_REVNo28)
   7.215e-06 prot_Q8NF37 + pmet_HMR_1088_REV -> CoA + H+ + N-acetyl-LTE4  (cytosol)
   Genes: LPCAT1

1131. (reversible) (No29) (HMR_1088_REVNo29)
   7.215e-06 prot_Q9NXF8 + pmet_HMR_1088_REV -> CoA + H+ + N-acetyl-LTE4  (cytosol)
   Genes: ZDHHC7

1132. (reversible) (No30) (HMR_1088_REVNo30)
   7.215e-06 prot_Q9C0B5 + pmet_HMR_1088_REV -> CoA + H+ + N-acetyl-LTE4  (cytosol)
   Genes: ZDHHC5

1133. (reversible) (No31) (HMR_1088_REVNo31)
   7.215e-06 prot_Q8WTX9 + pmet_HMR_1088_REV -> CoA + H+ + N-acetyl-LTE4  (cytosol)
   Genes: ZDHHC1

1134. (reversible) (No32) (HMR_1088_REVNo32)
   7.215e-06 prot_Q96GR4 + pmet_HMR_1088_REV -> CoA + H+ + N-acetyl-LTE4  (cytosol)
   Genes: ZDHHC12

1135. (reversible) (No33) (HMR_1088_REVNo33)
   7.215e-06 prot_Q9NYG2 + pmet_HMR_1088_REV -> CoA + H+ + N-acetyl-LTE4  (cytosol)
   Genes: ZDHHC3

1136. (reversible) (No34) (HMR_1088_REVNo34)
   7.215e-06 prot_Q8WVZ1 + pmet_HMR_1088_REV -> CoA + H+ + N-acetyl-LTE4  (cytosol)
   Genes: ZDHHC19

1137. (reversible) (No35) (HMR_1088_REVNo35)
   7.215e-06 prot_Q8N8M0 + pmet_HMR_1088_REV -> CoA + H+ + N-acetyl-LTE4  (cytosol)
   Genes: NAT16

1138. (reversible) (No36) (HMR_1088_REVNo36)
   7.215e-06 prot_Q969W1 + pmet_HMR_1088_REV -> CoA + H+ + N-acetyl-LTE4  (cytosol)
   Genes: ZDHHC16

1139. (reversible) (No37) (HMR_1088_REVNo37)
   7.215e-06 prot_Q56NI9 + pmet_HMR_1088_REV -> CoA + H+ + N-acetyl-LTE4  (cytosol)
   Genes: ESCO2

1140. (reversible) (No38) (HMR_1088_REVNo38)
   7.215e-06 prot_Q6ZNC8 + pmet_HMR_1088_REV -> CoA + H+ + N-acetyl-LTE4  (cytosol)
   Genes: MBOAT1

1141. (reversible) (No39) (HMR_1088_REVNo39)
   7.215e-06 prot_Q6UWP7 + pmet_HMR_1088_REV -> CoA + H+ + N-acetyl-LTE4  (cytosol)
   Genes: LCLAT1

1142. (reversible) (No40) (HMR_1088_REVNo40)
   0.0015432 prot_P61599 + pmet_HMR_1088_REV -> CoA + H+ + N-acetyl-LTE4  (cytosol)
   Genes: NAA20

1143. (reversible) (No41) (HMR_1088_REVNo41)
   7.215e-06 prot_Q6UX98 + pmet_HMR_1088_REV -> CoA + H+ + N-acetyl-LTE4  (cytosol)
   Genes: ZDHHC24

1144. (reversible) (No42) (HMR_1088_REVNo42)
   7.215e-06 prot_Q8IZN3 + pmet_HMR_1088_REV -> CoA + H+ + N-acetyl-LTE4  (cytosol)
   Genes: ZDHHC14

1145. (reversible) (No43) (HMR_1088_REVNo43)
   7.215e-06 prot_Q8IVQ6 + pmet_HMR_1088_REV -> CoA + H+ + N-acetyl-LTE4  (cytosol)
   Genes: ZDHHC21

1146. (reversible) (No44) (HMR_1088_REVNo44)
   7.215e-06 prot_Q643R3 + pmet_HMR_1088_REV -> CoA + H+ + N-acetyl-LTE4  (cytosol)
   Genes: LPCAT4

1147. (reversible) (No45) (HMR_1088_REVNo45)
   7.215e-06 prot_Q8IUH4 + pmet_HMR_1088_REV -> CoA + H+ + N-acetyl-LTE4  (cytosol)
   Genes: ZDHHC13

1148. (reversible) (No46) (HMR_1088_REVNo46)
   7.215e-06 prot_Q8N966 + pmet_HMR_1088_REV -> CoA + H+ + N-acetyl-LTE4  (cytosol)
   Genes: ZDHHC22

1149. (reversible) (No47) (HMR_1088_REVNo47)
   7.215e-06 prot_Q96T53 + pmet_HMR_1088_REV -> CoA + H+ + N-acetyl-LTE4  (cytosol)
   Genes: MBOAT4

1150. (reversible) (No48) (HMR_1088_REVNo48)
   7.215e-06 prot_Q5W0Z9 + pmet_HMR_1088_REV -> CoA + H+ + N-acetyl-LTE4  (cytosol)
   Genes: ZDHHC20

1151. (reversible) (No49) (HMR_1088_REVNo49)
   7.215e-06 prot_Q6ZPD8 + pmet_HMR_1088_REV -> CoA + H+ + N-acetyl-LTE4  (cytosol)
   Genes: DGAT2L6

1152. (reversible) (No50) (HMR_1088_REVNo50)
   7.215e-06 prot_Q8IYP9 + pmet_HMR_1088_REV -> CoA + H+ + N-acetyl-LTE4  (cytosol)
   Genes: ZDHHC23

1153. (No2) (HMR_1088No2)
   pmet_HMR_1088 + 1.4172e-07 prot_Q5VTY9 -> acetyl-CoA + leukotriene E4  (cytosol)
   Genes: HHAT

1154. (No3) (HMR_1088No3)
   pmet_HMR_1088 + 1.4172e-07 prot_Q7L5N7 -> acetyl-CoA + leukotriene E4  (cytosol)
   Genes: LPCAT2

1155. (No4) (HMR_1088No4)
   pmet_HMR_1088 + 1.4172e-07 prot_Q8WUY8 -> acetyl-CoA + leukotriene E4  (cytosol)
   Genes: NAT14

1156. (No5) (HMR_1088No5)
   pmet_HMR_1088 + 4.2735e-08 prot_Q9Y371 -> acetyl-CoA + leukotriene E4  (cytosol)
   Genes: SH3GLB1

1157. (No6) (HMR_1088No6)
   pmet_HMR_1088 + 1.4172e-07 prot_Q9ULC8 -> acetyl-CoA + leukotriene E4  (cytosol)
   Genes: ZDHHC8

1158. (No7) (HMR_1088No7)
   pmet_HMR_1088 + 6.4107e-08 prot_Q9NST1 -> acetyl-CoA + leukotriene E4  (cytosol)
   Genes: PNPLA3

1159. (No8) (HMR_1088No8)
   1.4172e-07 prot_P41227 + pmet_HMR_1088 -> acetyl-CoA + leukotriene E4  (cytosol)
   Genes: NAA10

1160. (No9) (HMR_1088No9)
   pmet_HMR_1088 + 1.4172e-07 prot_Q9H237 -> acetyl-CoA + leukotriene E4  (cytosol)
   Genes: PORCN

1161. (No10) (HMR_1088No10)
   pmet_HMR_1088 + 1.4172e-07 prot_Q96MV8 -> acetyl-CoA + leukotriene E4  (cytosol)
   Genes: ZDHHC15

1162. (No11) (HMR_1088No11)
   pmet_HMR_1088 + 1.4172e-07 prot_Q8NCC3 -> acetyl-CoA + leukotriene E4  (cytosol)
   Genes: PLA2G15

1163. (No12) (HMR_1088No12)
   pmet_HMR_1088 + 1.4172e-07 prot_Q9UIJ5 -> acetyl-CoA + leukotriene E4  (cytosol)
   Genes: ZDHHC2

1164. (No13) (HMR_1088No13)
   pmet_HMR_1088 + 1.4172e-07 prot_O15498 -> acetyl-CoA + leukotriene E4  (cytosol)
   Genes: YKT6

1165. (No14) (HMR_1088No14)
   pmet_HMR_1088 + 1.4172e-07 prot_Q9BTE0 -> acetyl-CoA + leukotriene E4  (cytosol)
   Genes: NAT9

1166. (No15) (HMR_1088No15)
   pmet_HMR_1088 + 1.4172e-07 prot_Q86UY6 -> acetyl-CoA + leukotriene E4  (cytosol)
   Genes: NAA40

1167. (No16) (HMR_1088No16)
   pmet_HMR_1088 + 1.4172e-07 prot_Q6P1A2 -> acetyl-CoA + leukotriene E4  (cytosol)
   Genes: LPCAT3

1168. (No17) (HMR_1088No17)
   pmet_HMR_1088 + 0.0015432 prot_Q9GZZ1 -> acetyl-CoA + leukotriene E4  (cytosol)
   Genes: NAA50

1169. (No18) (HMR_1088No18)
   1.4172e-07 prot_Q9H7X0 + pmet_HMR_1088 -> acetyl-CoA + leukotriene E4  (cytosol)
   Genes: NAA60

1170. (No19) (HMR_1088No19)
   pmet_HMR_1088 + 1.4172e-07 prot_Q92604 -> acetyl-CoA + leukotriene E4  (cytosol)
   Genes: LPGAT1

1171. (No20) (HMR_1088No20)
   pmet_HMR_1088 + 1.4172e-07 prot_Q96N66 -> acetyl-CoA + leukotriene E4  (cytosol)
   Genes: MBOAT7

1172. (No21) (HMR_1088No21)
   pmet_HMR_1088 + 4.2735e-08 prot_Q9NWW9 -> acetyl-CoA + leukotriene E4  (cytosol)
   Genes: PLAAT2

1173. (No22) (HMR_1088No22)
   pmet_HMR_1088 + 1.4172e-07 prot_Q9H0A0 -> acetyl-CoA + leukotriene E4  (cytosol)
   Genes: NAT10

1174. (No23) (HMR_1088No23)
   pmet_HMR_1088 + 1.4172e-07 prot_Q9NPG8 -> acetyl-CoA + leukotriene E4  (cytosol)
   Genes: ZDHHC4

1175. (No24) (HMR_1088No24)
   pmet_HMR_1088 + 1.4172e-07 prot_Q5FWF5 -> acetyl-CoA + leukotriene E4  (cytosol)
   Genes: ESCO1

1176. (No25) (HMR_1088No25)
   pmet_HMR_1088 + 1.4172e-07 prot_Q6ZWT7 -> acetyl-CoA + leukotriene E4  (cytosol)
   Genes: MBOAT2

1177. (No26) (HMR_1088No26)
   pmet_HMR_1088 + 1.4172e-07 prot_Q9UHE5 -> acetyl-CoA + leukotriene E4  (cytosol)
   Genes: NAT8

1178. (No27) (HMR_1088No27)
   1.4172e-07 prot_Q9Y234 + pmet_HMR_1088 -> acetyl-CoA + leukotriene E4  (cytosol)
   Genes: LIPT1

1179. (No28) (HMR_1088No28)
   pmet_HMR_1088 + 1.4172e-07 prot_Q8NF37 -> acetyl-CoA + leukotriene E4  (cytosol)
   Genes: LPCAT1

1180. (No29) (HMR_1088No29)
   pmet_HMR_1088 + 1.4172e-07 prot_Q9NXF8 -> acetyl-CoA + leukotriene E4  (cytosol)
   Genes: ZDHHC7

1181. (No30) (HMR_1088No30)
   pmet_HMR_1088 + 1.4172e-07 prot_Q9C0B5 -> acetyl-CoA + leukotriene E4  (cytosol)
   Genes: ZDHHC5

1182. (No31) (HMR_1088No31)
   pmet_HMR_1088 + 1.4172e-07 prot_Q8WTX9 -> acetyl-CoA + leukotriene E4  (cytosol)
   Genes: ZDHHC1

1183. (No32) (HMR_1088No32)
   pmet_HMR_1088 + 1.4172e-07 prot_Q96GR4 -> acetyl-CoA + leukotriene E4  (cytosol)
   Genes: ZDHHC12

1184. (No33) (HMR_1088No33)
   pmet_HMR_1088 + 1.4172e-07 prot_Q9NYG2 -> acetyl-CoA + leukotriene E4  (cytosol)
   Genes: ZDHHC3

1185. (No34) (HMR_1088No34)
   pmet_HMR_1088 + 1.4172e-07 prot_Q8WVZ1 -> acetyl-CoA + leukotriene E4  (cytosol)
   Genes: ZDHHC19

1186. (No35) (HMR_1088No35)
   pmet_HMR_1088 + 1.4172e-07 prot_Q8N8M0 -> acetyl-CoA + leukotriene E4  (cytosol)
   Genes: NAT16

1187. (No36) (HMR_1088No36)
   pmet_HMR_1088 + 1.4172e-07 prot_Q969W1 -> acetyl-CoA + leukotriene E4  (cytosol)
   Genes: ZDHHC16

1188. (No37) (HMR_1088No37)
   pmet_HMR_1088 + 1.4172e-07 prot_Q56NI9 -> acetyl-CoA + leukotriene E4  (cytosol)
   Genes: ESCO2

1189. (No38) (HMR_1088No38)
   pmet_HMR_1088 + 1.4172e-07 prot_Q6ZNC8 -> acetyl-CoA + leukotriene E4  (cytosol)
   Genes: MBOAT1

1190. (No39) (HMR_1088No39)
   pmet_HMR_1088 + 1.4172e-07 prot_Q6UWP7 -> acetyl-CoA + leukotriene E4  (cytosol)
   Genes: LCLAT1

1191. (No40) (HMR_1088No40)
   0.0015432 prot_P61599 + pmet_HMR_1088 -> acetyl-CoA + leukotriene E4  (cytosol)
   Genes: NAA20

1192. (No41) (HMR_1088No41)
   pmet_HMR_1088 + 1.4172e-07 prot_Q6UX98 -> acetyl-CoA + leukotriene E4  (cytosol)
   Genes: ZDHHC24

1193. (No42) (HMR_1088No42)
   pmet_HMR_1088 + 1.4172e-07 prot_Q8IZN3 -> acetyl-CoA + leukotriene E4  (cytosol)
   Genes: ZDHHC14

1194. (No43) (HMR_1088No43)
   pmet_HMR_1088 + 1.4172e-07 prot_Q8IVQ6 -> acetyl-CoA + leukotriene E4  (cytosol)
   Genes: ZDHHC21

1195. (No44) (HMR_1088No44)
   pmet_HMR_1088 + 1.4172e-07 prot_Q643R3 -> acetyl-CoA + leukotriene E4  (cytosol)
   Genes: LPCAT4

1196. (No45) (HMR_1088No45)
   pmet_HMR_1088 + 1.4172e-07 prot_Q8IUH4 -> acetyl-CoA + leukotriene E4  (cytosol)
   Genes: ZDHHC13

1197. (No46) (HMR_1088No46)
   pmet_HMR_1088 + 1.4172e-07 prot_Q8N966 -> acetyl-CoA + leukotriene E4  (cytosol)
   Genes: ZDHHC22

1198. (No47) (HMR_1088No47)
   pmet_HMR_1088 + 1.4172e-07 prot_Q96T53 -> acetyl-CoA + leukotriene E4  (cytosol)
   Genes: MBOAT4

1199. (No48) (HMR_1088No48)
   pmet_HMR_1088 + 1.4172e-07 prot_Q5W0Z9 -> acetyl-CoA + leukotriene E4  (cytosol)
   Genes: ZDHHC20

1200. (No49) (HMR_1088No49)
   pmet_HMR_1088 + 1.4172e-07 prot_Q6ZPD8 -> acetyl-CoA + leukotriene E4  (cytosol)
   Genes: DGAT2L6

1201. (No50) (HMR_1088No50)
   pmet_HMR_1088 + 1.4172e-07 prot_Q8IYP9 -> acetyl-CoA + leukotriene E4  (cytosol)
   Genes: ZDHHC23

1202. (No51) (HMR_1088No51)
   pmet_HMR_1088 + 1.4172e-07 prot_Q86VE3 -> acetyl-CoA + leukotriene E4  (cytosol)
   Genes: SATL1

1203. (No52) (HMR_1088No52)
   pmet_HMR_1088 + 1.4172e-07 prot_Q8IUH5 -> acetyl-CoA + leukotriene E4  (cytosol)
   Genes: ZDHHC17

1204. (No53) (HMR_1088No53)
   pmet_HMR_1088 + 1.4172e-07 prot_Q9Y397 -> acetyl-CoA + leukotriene E4  (cytosol)
   Genes: ZDHHC9

1205. (No54) (HMR_1088No54)
   pmet_HMR_1088 + 1.4172e-07 prot_Q9H8X9 -> acetyl-CoA + leukotriene E4  (cytosol)
   Genes: ZDHHC11

1206. (No55) (HMR_1088No55)
   pmet_HMR_1088 + 1.4172e-07 prot_Q5SZD4 -> acetyl-CoA + leukotriene E4  (cytosol)
   Genes: GLYATL3

1207. (No56) (HMR_1088No56)
   pmet_HMR_1088 + 1.4172e-07 prot_Q9NUE0 -> acetyl-CoA + leukotriene E4  (cytosol)
   Genes: ZDHHC18

1208. (No57) (HMR_1088No57)
   pmet_HMR_1088 + 1.4172e-07 prot_P0C7U3 -> acetyl-CoA + leukotriene E4  (cytosol)
   Genes: ZDHHC11B

1209. (No58) (HMR_1088No58)
   pmet_HMR_1088 + 1.4172e-07 prot_Q93015 -> acetyl-CoA + leukotriene E4  (cytosol)
   Genes: NAA80

1210. (arm) (arm_HMR_1091)
   CoA + H+ + N-acetyl-LTE4 -> pmet_HMR_1091  (nucleus)
   Genes: ZDHHC6 or HHAT or LPCAT2 or NAT14 or SH3GLB1 or ZDHHC8 or PNPLA3 or NAA10 or PORCN or ZDHHC15 or PLA2G15 or ZDHHC2 or YKT6 or NAT9 or NAA40 or LPCAT3 or NAA50 or NAA60 or LPGAT1 or MBOAT7 or PLAAT2 or NAT10 or ZDHHC4 or ESCO1 or MBOAT2 or NAT8 or LIPT1 or LPCAT1 or ZDHHC7 or ZDHHC5 or ZDHHC1 or ZDHHC12 or ZDHHC3 or ZDHHC19 or NAT16 or ZDHHC16 or ESCO2 or MBOAT1 or LCLAT1 or NAA20 or ZDHHC24 or ZDHHC14 or ZDHHC21 or LPCAT4 or ZDHHC13 or ZDHHC22 or MBOAT4 or ZDHHC20 or DGAT2L6 or ZDHHC23 or SATL1 or ZDHHC17 or ZDHHC9 or ZDHHC11 or GLYATL3 or ZDHHC18 or ZDHHC11B or NAA80